L-glutamate biosynthesis II

Organism: Aquilegia coerulea
Source: AcoeruleaCyc enzyme list, placed on PMN pathways by enzyme name (computationally predicted pathway/genome database)

Identifier: GLUTAMATE-SYN2-PWY
Pathway class: L-glutamate Biosynthesis
Evidence in the reference record: computational

Summary (from the reference record of this pathway):
Summary from MetaCyc: Glutamate is biosynthesized in the mitochondrion from the tricarboxylic acid (TCA) cycle intermediate α-ketoglutarate. As shown in this pathway, glutamate dehydrogenase NAD(P)+ produces glutamate by reductive amination of α-ketoglutarate with ammonia. Glutamate is a precursor of proline, ornithine, arginine and glutamine. Other reactions of glutamate biosynthesis are also found. In bacteria, glutamate dehydrogenase and glutamate synthase are both involved in ammonia assimilation. Glutamate synthase (NADPH) (see pathway glutamate biosynthesis I) is widespread in bacteria and is utilized at low concentrations of ammonia. Glutamate dehydrogenase (NADP+) (see pathway glutamate biosynthesis III) does not appear to operate when ammonia is scarce. In fungi and plants, glutamate synthase (NADH) is also involved in ammonia assimilation (see pathway glutamate biosynthesis IV). Plants and cyanobacteria [PMID 10898944] can use a ferredoxin-dependent glutamate synthase (see pathway glutamate biosynthesis V).

Reaction steps:
1. NAD(P)H + 2-oxoglutarate + ammonium + H+ <=> NAD(P)+ + H2O + L-glutamate (EC 1.4.1.3; GLUTAMATE-DEHYDROGENASE-NADP+-RXN)
   enzyme: glutamate dehydrogenase, encoded by Aqcoe1G058600, Aqcoe3G242600, Aqcoe7G137500

Genes (3): Aqcoe1G058600, Aqcoe3G242600, Aqcoe7G137500
